Organism: Streptomyces bingchenggensis BCW-1. Proteins placed by automatic annotation (unreviewed entries).

Sub-pathway: UDP-N-acetyl-alpha-D-glucosamine from N-acetyl-alpha-D-glucosamine 1-phosphate
Step 1 of 1: UDP-N-acetylglucosamine diphosphorylase (EC 2.7.7.23); glucosamine-1-phosphate N-acetyltransferase (EC 2.3.1.157). Genes: glmU (SBI_04346, D7BTM7)
  N-acetyl-alpha-D-glucosamine 1-phosphate + UTP + H(+) = UDP-N-acetyl-alpha-D-glucosamine + diphosphate [RHEA:13509]
  alpha-D-glucosamine 1-phosphate + acetyl-CoA = N-acetyl-alpha-D-glucosamine 1-phosphate + CoA + H(+) [RHEA:13725]

Pathway: UDP-N-acetyl-alpha-D-glucosamine biosynthesis (nucleotide-sugar biosynthesis) in Streptomyces bingchenggensis BCW-1.
